A KEGG organism pathway
Organism: Aureimonas altamirensis (Prokaryotes > Bacteria > Alphaproteobacteria > Aureimonas)
Genes are placed on KEGG's reference pathway by orthology. The organism may not use every step.
Only part of this genome's gene assignments is listed here.

Reactions:
  Pyridoxine phosphate => Pyridoxal phosphate. Pyridoxine phosphate + Oxygen <=> Hydrogen peroxide + Pyridoxal phosphate (R00278, EC 1.4.3.5). Catalysed by pyridoxamine 5'-phosphate oxidase: pdxH (LUX29_09315).
  O-Phospho-4-hydroxy-L-threonine => 4-Hydroxy-L-threonine. O-Phospho-4-hydroxy-L-threonine + H2O <=> 4-Hydroxy-L-threonine + Orthophosphate (R05086, EC 4.2.3.1). Catalysed by threonine synthase: thrC (LUX29_09415).
  Pyridoxal => Pyridoxal phosphate. ATP + Pyridoxal <=> ADP + Pyridoxal phosphate (R00174, EC 2.7.1.35). Catalysed by pyridoxine kinase: pdxY (LUX29_02805).
  Pyridoxine <=> Pyridoxal. Pyridoxine + Oxygen <=> Pyridoxal + Hydrogen peroxide (R01711, EC 1.4.3.5). Catalysed by pyridoxamine 5'-phosphate oxidase: pdxH.
  Pyridoxine => Pyridoxine phosphate. ATP + Pyridoxine <=> ADP + Pyridoxine phosphate (R01909, EC 2.7.1.35). Catalysed by pyridoxine kinase: pdxY.
  Pyridoxamine phosphate => Pyridoxal phosphate. Pyridoxamine phosphate + H2O + Oxygen <=> Pyridoxal phosphate + Ammonia + Hydrogen peroxide (R00277, EC 1.4.3.5). Catalysed by pyridoxamine 5'-phosphate oxidase: pdxH.
  Pyridoxamine <=> Pyridoxal. Pyridoxamine + H2O + Oxygen <=> Pyridoxal + Ammonia + Hydrogen peroxide (R01710, EC 1.4.3.5). Catalysed by pyridoxamine 5'-phosphate oxidase: pdxH.
  Pyridoxamine => Pyridoxamine phosphate. ATP + Pyridoxamine <=> ADP + Pyridoxamine phosphate (R02493, EC 2.7.1.35). Catalysed by pyridoxine kinase: pdxY.

Name of this pathway: Vitamin B6 metabolism - Aureimonas altamirensis
KEGG pathway aalm00750
Class: Metabolism > Metabolism of cofactors and vitamins
